Ras signaling pathway - Loxodonta africana (African savanna elephant)
KEGG pathway lav04014
Organism: Loxodonta africana (African savanna elephant) (Eukaryotes > Animals > Mammals > Proboscidea)
Projected from a reference pathway through KEGG orthologs, so not all of it need apply to this organism.
Class: Environmental Information Processing > Signal transduction

The Ras proteins are GTPases that function as molecular switches for signaling pathways regulating cell proliferation, survival, growth, migration, differentiation or cytoskeletal dynamism. Ras proteins transduce signals from extracellular growth factors by cycling between inactive GDP-bound and active GTP-bound states. The exchange of GTP for GDP on RAS is regulated by guanine nucleotide exchange factors (GEFs) and GTPase-activating proteins (GAPs). Activated RAS (RAS-GTP) regulates multiple cellular functions through effectors including Raf, phosphatidylinositol 3-kinase (PI3K) and Ral guanine nucleotide-dissociation stimulator (RALGDS).

Interactions and regulation (reference wiring, genes placed by orthology):
- Key: -> activation, -| inhibition, => induced expression, =| repressed expression, --- binding, -+- dissociation, ..> indirect effect, -/- lost interaction, ... state change.
- GDP --- KRAS group (KRAS, NRAS, MRAS, RRAS, RRAS2)
- NF1 -> KRAS group
- KRAS group -> RASSF1; RASSF5; TIAM1; PIK3CA group (PIK3CA, PIK3CB, PIK3CD, PIK3R1, PIK3R2, PIK3R3); AFDN; RAF1; RALGDS/100674091 [RALGDS]; RGL1; RGL2; PLCE1; RIN1; RALBP1
- KRAS group -| BRAP; RAPGEF5
- RASSF5 -> STK4
- RASSF1 -> STK4; TIAM1
- RASSF1 --- RASSF5
- STK4 --- STK4
- TIAM1 -> RAC1/RAC2
- RAC1/RAC2 -> PAK2 group (PAK2, PAK3, PAK4, PAK5, PAK6, 100668003 [PAK1]); RHOA
- PIK3CA group -> RAC1/RAC2
- PIK3CA group -> Phosphatidylinositol-3,4,5-trisphosphate
- Phosphatidylinositol-3,4,5-trisphosphate -> TIAM1; AKT3/AKT1/AKT2
- AKT3/AKT1/AKT2 -> IKBKG/CHUK/IKBKB
- AKT3/AKT1/AKT2 -| BAD; RALGAPA1/RALGAPA2/RALGAPB (phosphorylation)
- AKT3/AKT1/AKT2 -| FOXO4
- BAD -| BCL2L1
- IKBKG/CHUK/IKBKB -> NFKB1/RELA
- RALGAPA1/RALGAPA2/RALGAPB -| RALA/RALB
- RALA/RALB -> MAPK9/MAPK10/MAPK8; EXOC2; PLD2/PLD1; RALBP1
- EXOC2 -> TBK1
- TBK1 -> REL
- RALBP1 -> CDC42; RAC1/RAC2
- CDC42 -> MAPK9/MAPK10/MAPK8
- FOXO4 -> FASLG
- RGL2 -> RALA/RALB
- RGL1 -> RALA/RALB
- RALGDS/100674091 [RALGDS] -> RALA/RALB
- RAF1 -> MAP2K1/MAP2K2 (phosphorylation)
- MAP2K1/MAP2K2 -> MAPK3/MAPK1 (phosphorylation)
- MAPK3/MAPK1 -> PLA1A group (PLA1A, PLA2G3, PLA2G12A, PLA2G12B, PLA2G2C, PLA2G2F, PLA2G2D, PLA2G5, PLA2G2E, PLA2G1B, PLA2G2A, PLA2G10, PLA2G4A, PLA2G4E, PLA2G4D, PLA2G4F, PLA2G4B, PLA2G6, 100672052 [PLA2G], 100672344 [PLA2G], 100666679 [PLA2G16], 100667251 [PLA2G16]); ELK1; ETS1/ETS2
- RAPGEF5 -> RAP1A/RAP1B
- BRAP -| KSR1/KSR2
- PLCE1 -> Diacylglycerol; D-myo-Inositol 1,4,5-trisphosphate
- Diacylglycerol -> PRKCA/PRKCB/PRKCG
- RALBP1 -> ARF6
- ARF6 -> RAC1
- RIN1 -> ABL1/ABL2; RAB5A/RAB5B/RAB5C
- RASA1 group (RASA1, RASA2, RASA3, RASA4B, SYNGAP1, RASAL1, RASAL2, RASAL3) -> KRAS group
- EGF group (EGF, TGFA, FGF1, FGF2, FGF5, FGF20, FGF18, FGF16, FGF8, FGF10, FGF4, FGF6, FGF22, FGF9, FGF7, FGF17, FGF21, FGF23, NGF, BDNF, NTF3, NTF4, INS, IGF1, IGF2, PDGFB, PDGFD, PDGFC, CSF1, KITLG, FLT3LG, VEGFA, VEGFB, PGF, VEGFC, VEGFD, HGF, ANGPT1, ANGPT2, ANGPT4, EFNA4, EFNA3, EFNA1, EFNA5) -> EGFR group (EGFR, FGFR1, FGFR2, FGFR3, FGFR4, NGFR, NTRK1, NTRK2, INSR, IGF1R, PDGFRA, PDGFRB, CSF1R, KIT, FLT3, FLT1, FLT4, KDR, MET, TEK, EPHA2)
- EGFR group -> SHC1/SHC3/SHC4
- SHC1/SHC3/SHC4 --- GRB2
- GRB2 --- GAB1/GAB2; PTPN11
- GRB2 -> SOS2/SOS1
- SOS2/SOS1 -> KRAS group
- 100676739 [TRBV]/111749403 [TRBV] -> 100666693 [ZAP70]
- 100666693 [ZAP70] -> LAT
- LAT -> PLCG1/PLCG2
- PLCG1/PLCG2 -> Diacylglycerol
- Diacylglycerol -> RASGRP1 group (RASGRP1, RASGRP2, RASGRP3, RASGRP4) (indirect effect)
- RASGRP1 group -> KRAS group
- HTR7 -> GNB1 group (GNB1, GNB2, GNB3, GNB4, GNB5, GNG2, GNG3, GNG4, GNG5, GNG7, GNG10, GNG11, GNG12, GNG14, GNG13, GNGT1, GNGT2)
- HTR7 -> 3',5'-Cyclic AMP; Calcium cation (indirect effect)
- 3',5'-Cyclic AMP -> PRKACB/PRKACA
- PRKACB/PRKACA -> RASGRF1 (phosphorylation)
- RASGRF1 -> KRAS group
- GNB1 group -> RASGRF1
- Calcium cation -> CALM3 group (CALM3, CALML3, CALM1, CALM2, CALML4, 100658208 [CALM])
- CALM3 group -> RASGRF1
- GTP --- KRAS group
- SHOC2 --- KRAS group; RAF1
- SOS2/SOS1 -> KRAS/NRAS; MRAS
- MRAS -> RASSF5; PIK3CA group; AFDN; RAPGEF5
- KRAS/NRAS -> RASSF5; TIAM1; PIK3CA group; AFDN; RAF1; BRAP; RALGDS/100674091 [RALGDS]; PLCE1; RIN1
- RASGRP1 group -> KRAS/NRAS
- RASGRF1 -> KRAS/NRAS; MRAS; RRAS
- RRAS -> RASSF5; PIK3CA group; RAF1; RALGDS/100674091 [RALGDS]; PLCE1; RALBP1

Genes:
- PIK3CA (100657948): phosphatidylinositol 4,5-bisphosphate 3-kinase catalytic subunit alpha isoform [K00922; EC 2.7.1.153]
- PIK3CB (100658340): phosphatidylinositol 4,5-bisphosphate 3-kinase catalytic subunit beta isoform isoform X1 [K00922; EC 2.7.1.153]
- PIK3CD (100666266): phosphatidylinositol 4,5-bisphosphate 3-kinase catalytic subunit delta isoform [K00922; EC 2.7.1.153]
- PLA2G3 (100656623): group 3 secretory phospholipase A2 [K01047; EC 3.1.1.4]
- PLA2G12A (100660480): group XIIA secretory phospholipase A2 [K01047; EC 3.1.1.4]
- PLA2G12B (100662745): group XIIB secretory phospholipase A2-like protein [K01047; EC 3.1.1.4]
- PLA2G2C (100670906): putative inactive group IIC secretory phospholipase A2 [K01047; EC 3.1.1.4]
- PLA2G2F (100671190): group IIF secretory phospholipase A2 [K01047; EC 3.1.1.4]
- PLA2G2D (100671475): group IID secretory phospholipase A2 isoform X1 [K01047; EC 3.1.1.4]
- PLA2G5 (100671761): calcium-dependent phospholipase A2 [K01047; EC 3.1.1.4]
- 100672052: phospholipase A2, membrane associated-like [K01047; EC 3.1.1.4]
- 100672344: phospholipase A2, membrane associated-like [K01047; EC 3.1.1.4]
- PLA2G2E (100672917): group IIE secretory phospholipase A2 [K01047; EC 3.1.1.4]
- PLA2G1B (100675231): phospholipase A2 [K01047; EC 3.1.1.4]
- PLA2G2A (104846176): phospholipase A2, membrane associated-like [K01047; EC 3.1.1.4]
- PLA2G10 (111752704): group 10 secretory phospholipase A2 [K01047; EC 3.1.1.4]
- PLD2 (100658318): LOW QUALITY PROTEIN: phospholipase D2 [K01115; EC 3.1.4.4]
- PLD1 (100660595): phospholipase D1 isoform X2 [K01115; EC 3.1.4.4]
- PLCG1 (100677739): 1-phosphatidylinositol 4,5-bisphosphate phosphodiesterase gamma-1 isoform X1 [K01116; EC 3.1.4.11]
- BAD (100668387): bcl2-associated agonist of cell death [K02158]
- CALM3 (100657612): calmodulin [K02183]
- 100658208: calmodulin [K02183]
- CALML3 (100658962): calmodulin-like protein 3 [K02183]
- CALM1 (100663507): calmodulin-1 [K02183]
- CALM2 (100664679): calmodulin-2 [K02183]
- CALML4 (100669885): calmodulin-like protein 4 isoform X1 [K02183]
- NFKB1 (100662194): nuclear factor NF-kappa-B p105 subunit isoform X1 [K02580]
- NGF (100654499): beta-nerve growth factor [K02582]
- NGFR (100671102): LOW QUALITY PROTEIN: tumor necrosis factor receptor superfamily member 16 [K02583]
- PIK3R1 (100653731): phosphatidylinositol 3-kinase regulatory subunit alpha isoform X1 [K02649]
- PIK3R2 (100665045): phosphatidylinositol 3-kinase regulatory subunit beta [K02649]
- PIK3R3 (100675496): phosphatidylinositol 3-kinase regulatory subunit gamma [K02649]
- PRKCA (100665537): protein kinase C alpha type isoform X1 [K02677; EC 2.7.11.13]
- ETS1 (100656331): protein C-ets-1 [K02678]
- SOS2 (100656200): son of sevenless homolog 2 isoform X1 [K03099]
- SOS1 (100657379): LOW QUALITY PROTEIN: son of sevenless homolog 1 [K03099]
- NTRK1 (100668650): LOW QUALITY PROTEIN: high affinity nerve growth factor receptor [K03176; EC 2.7.10.1]
- HTR7 (100657918): 5-hydroxytryptamine receptor 7 [K04163]
- PRKACB (100656966): cAMP-dependent protein kinase catalytic subunit beta isoform X1 [K04345; EC 2.7.11.11]
- PRKACA (100674245): cAMP-dependent protein kinase catalytic subunit alpha [K04345; EC 2.7.11.11]
- GNG12 (111750996): guanine nucleotide-binding protein G(I)/G(S)/G(O) subunit gamma-12 [K04347]
- GNG14 (111751488): LOW QUALITY PROTEIN: putative guanine nucleotide-binding protein G(I)/G(S)/G(O) subunit gamma-14 [K04347]
- RASGRF1 (100662772): ras-specific guanine nucleotide-releasing factor 1 isoform X2 [K04349]
- RASGRP1 (100667149): RAS guanyl-releasing protein 1 isoform X1 [K04350]
- RASA1 (100670884): ras GTPase-activating protein 1 [K04352]
- RAP1A (100676220): ras-related protein Rap-1A [K04353]
- BDNF (100667885): LOW QUALITY PROTEIN: brain-derived neurotrophic factor [K04355]
- NTF3 (100670995): neurotrophin-3 [K04356]
- EGF (100670137): LOW QUALITY PROTEIN: pro-epidermal growth factor [K04357]
- FGF5 (100656129): fibroblast growth factor 5 [K04358]
- FGF20 (100656791): fibroblast growth factor 20 [K04358]
- FGF18 (100656834): LOW QUALITY PROTEIN: fibroblast growth factor 18 [K04358]
- FGF16 (100658495): LOW QUALITY PROTEIN: fibroblast growth factor 16 [K04358]
- FGF8 (100662939): fibroblast growth factor 8 [K04358]
- FGF10 (100663120): fibroblast growth factor 10 [K04358]
- FGF4 (100668860): fibroblast growth factor 4 [K04358]
- FGF6 (100668915): fibroblast growth factor 6 [K04358]
- FGF22 (100669156): LOW QUALITY PROTEIN: fibroblast growth factor 22 [K04358]
- FGF9 (100671479): fibroblast growth factor 9 [K04358]
- FGF7 (100672847): fibroblast growth factor 7 [K04358]
- FGF17 (100675766): fibroblast growth factor 17 isoform X1 [K04358]
- NTRK2 (100675363): LOW QUALITY PROTEIN: BDNF/NT-3 growth factors receptor [K04360; EC 2.7.10.1]
- EGFR (100659125): epidermal growth factor receptor isoform X1 [K04361; EC 2.7.10.1]
- FGFR1 (100662289): fibroblast growth factor receptor 1 isoform X3 [K04362; EC 2.7.10.1]
- PDGFRA (100670735): platelet-derived growth factor receptor alpha isoform X1 [K04363; EC 2.7.10.1]
- GRB2 (100655474): growth factor receptor-bound protein 2 [K04364]
- RAF1 (100655727): RAF proto-oncogene serine/threonine-protein kinase isoform X1 [K04366; EC 2.7.11.1]
- MAP2K1 (100667623): dual specificity mitogen-activated protein kinase kinase 1 [K04368; EC 2.7.12.2]
- MAP2K2 (100657587): dual specificity mitogen-activated protein kinase kinase 2 [K04369; EC 2.7.12.2]
- MAPK3 (100658240): mitogen-activated protein kinase 3 [K04371; EC 2.7.11.24]
- MAPK1 (100665157): mitogen-activated protein kinase 1 [K04371; EC 2.7.11.24]
- ELK1 (100670835): ETS domain-containing protein Elk-1 isoform X1 [K04375]
- FASLG (100662586): tumor necrosis factor ligand superfamily member 6 [K04389]
- RAC1 (100664204): ras-related C3 botulinum toxin substrate 1 [K04392]
- CDC42 (100664103): cell division control protein 42 homolog [K04393]
- 100668003: LOW QUALITY PROTEIN: serine/threonine-protein kinase PAK 1-like [K04409; EC 2.7.11.1]
- PAK2 (100664379): serine/threonine-protein kinase PAK 2 [K04410; EC 2.7.11.1]
- STK4 (100659146): serine/threonine-protein kinase 4 isoform X1 [K04411]
- MAPK9 (100654943): mitogen-activated protein kinase 9 isoform X1 [K04440; EC 2.7.11.24]
- MAPK10 (100673395): mitogen-activated protein kinase 10 isoform X1 [K04440; EC 2.7.11.24]
- MAPK8 (100674229): mitogen-activated protein kinase 8 isoform X1 [K04440; EC 2.7.11.24]
- AKT3 (100657536): RAC-gamma serine/threonine-protein kinase isoform X2 [K04456; EC 2.7.11.1]
- AKT1 (100660187): RAC-alpha serine/threonine-protein kinase [K04456; EC 2.7.11.1]
- AKT2 (100663184): RAC-beta serine/threonine-protein kinase isoform X1 [K04456; EC 2.7.11.1]
- CHUK (100664361): inhibitor of nuclear factor kappa-B kinase subunit alpha isoform X1 [K04467; EC 2.7.11.10]
- RHOA (100677447): transforming protein RhoA [K04513]
- INS (100661112): insulin [K04526]
- INSR (100668116): LOW QUALITY PROTEIN: insulin receptor [K04527; EC 2.7.10.1]
- GNB1 (100673391): guanine nucleotide-binding protein G(I)/G(S)/G(T) subunit beta-1 [K04536]
- GNB2 (100677127): guanine nucleotide-binding protein G(I)/G(S)/G(T) subunit beta-2 [K04537]
- GNB4 (100669106): LOW QUALITY PROTEIN: guanine nucleotide-binding protein subunit beta-4 [K04538]
- GNB5 (100674665): guanine nucleotide-binding protein subunit beta-5 isoform X1 [K04539]
- GNG3 (100676083): guanine nucleotide-binding protein G(I)/G(S)/G(O) subunit gamma-3 [K04540]
- GNG4 (100664179): guanine nucleotide-binding protein G(I)/G(S)/G(O) subunit gamma-4 [K04541]
- GNG5 (100656403): guanine nucleotide-binding protein G(I)/G(S)/G(O) subunit gamma-5 [K04542]
- GNG7 (100655407): guanine nucleotide-binding protein G(I)/G(S)/G(O) subunit gamma-7 [K04543]
- GNG10 (100662559): guanine nucleotide-binding protein G(I)/G(S)/G(O) subunit gamma-10 [K04545]
- GNG11 (111749727): guanine nucleotide-binding protein G(I)/G(S)/G(O) subunit gamma-11 [K04546]
- GNG13 (100675882): guanine nucleotide-binding protein G(I)/G(S)/G(O) subunit gamma-13 [K04547]
- GNGT1 (111749728): guanine nucleotide-binding protein G(T) subunit gamma-T1 [K04548]
- GNGT2 (111751775): guanine nucleotide-binding protein G(I)/G(S)/G(O) subunit gamma-T2 [K04549]
- BCL2L1 (100655646): bcl-2-like protein 1 isoform X1 [K04570]
- RELA (100654730): transcription factor p65 isoform X2 [K04735]
- IGF1R (100655087): insulin-like growth factor 1 receptor [K05087; EC 2.7.10.1]
- PDGFRB (100671240): platelet-derived growth factor receptor beta isoform X1 [K05089; EC 2.7.10.1]
- CSF1R (100670956): macrophage colony-stimulating factor 1 receptor isoform X1 [K05090; EC 2.7.10.1]
- KIT (100655943): mast/stem cell growth factor receptor Kit isoform X2 [K05091; EC 2.7.10.1]
- FLT3 (100668366): receptor-type tyrosine-protein kinase FLT3 isoform X1 [K05092; EC 2.7.10.1]
- FGFR2 (100664128): fibroblast growth factor receptor 2 isoform X1 [K05093; EC 2.7.10.1]
- FGFR3 (100674054): fibroblast growth factor receptor 3 isoform X1 [K05094; EC 2.7.10.1]
- FGFR4 (100672193): fibroblast growth factor receptor 4 isoform X1 [K05095; EC 2.7.10.1]
- FLT1 (100668928): vascular endothelial growth factor receptor 1 [K05096; EC 2.7.10.1]
- FLT4 (100677038): LOW QUALITY PROTEIN: vascular endothelial growth factor receptor 3 [K05097; EC 2.7.10.1]
- KDR (100656232): LOW QUALITY PROTEIN: vascular endothelial growth factor receptor 2 [K05098; EC 2.7.10.1]
- MET (100656285): hepatocyte growth factor receptor isoform X1 [K05099; EC 2.7.10.1]
- EPHA2 (100653943): ephrin type-A receptor 2 isoform X1 [K05103; EC 2.7.10.1]
- TEK (100656674): angiopoietin-1 receptor [K05121; EC 2.7.10.1]
- GRIN1 (100663779): glutamate receptor ionotropic, NMDA 1 [K05208]
- GRIN2B (100660738): LOW QUALITY PROTEIN: glutamate receptor ionotropic, NMDA 2B [K05210]
- TBK1 (100661026): serine/threonine-protein kinase TBK1 [K05410; EC 2.7.11.10]
- VEGFA (100661392): vascular endothelial growth factor A [K05448]
- VEGFC (100657845): vascular endothelial growth factor C [K05449]
- VEGFD (100665819): vascular endothelial growth factor D [K05449]
- PDGFD (100661451): platelet-derived growth factor D [K05450]
- PDGFC (100672750): platelet-derived growth factor C [K05450]
- CSF1 (100670704): macrophage colony-stimulating factor 1 isoform X3 [K05453]
- FLT3LG (100669548): fms-related tyrosine kinase 3 ligand isoform X3 [K05454]
- IGF1 (100664710): insulin-like growth factor I isoform X1 [K05459]
- HGF (100665493): hepatocyte growth factor [K05460]
- KITLG (100654759): kit ligand isoform X1 [K05461]
- EFNA4 (100655752): ephrin-A4 isoform X1 [K05462]
- EFNA3 (100656031): ephrin-A3 [K05462]
- EFNA1 (100656322): ephrin-A1 isoform X2 [K05462]
- EFNA5 (100657597): ephrin-A5 [K05462]
- ANGPT1 (100655063): angiopoietin-1 isoform X1 [K05465]
- ANGPT2 (100656215): angiopoietin-2 [K05466]
- ANGPT4 (100677738): angiopoietin-4 [K05467]
- AFDN (100669420): afadin isoform X2 [K05702]
- TIAM1 (100675466): LOW QUALITY PROTEIN: T-lymphoma invasion and metastasis-inducing protein 1 [K05731]
- PAK3 (100668837): serine/threonine-protein kinase PAK 3 [K05733; EC 2.7.11.1]
- PAK4 (100661100): serine/threonine-protein kinase PAK 4 isoform X1 [K05734; EC 2.7.11.1]
- PAK6 (100660904): serine/threonine-protein kinase PAK 6 isoform X1 [K05735; EC 2.7.11.1]
- PAK5 (100666744): serine/threonine-protein kinase PAK 5 [K05736; EC 2.7.11.1]
- PLCG2 (100658990): 1-phosphatidylinositol 4,5-bisphosphate phosphodiesterase gamma-2 [K05859; EC 3.1.4.11]
- PLCE1 (100677444): LOW QUALITY PROTEIN: 1-phosphatidylinositol 4,5-bisphosphate phosphodiesterase epsilon-1 [K05860; EC 3.1.4.11]
- SHC1 (100653766): SHC-transforming protein 1 isoform X2 [K06279]
- ABL1 (100677152): tyrosine-protein kinase ABL1 isoform X1 [K06619; EC 2.7.10.2]
- IKBKB (100657363): inhibitor of nuclear factor kappa-B kinase subunit beta isoform X3 [K07209; EC 2.7.11.10]
- IKBKG (100661492): LOW QUALITY PROTEIN: NF-kappa-B essential modulator [K07210]
- PTPN11 (100674758): tyrosine-protein phosphatase non-receptor type 11 isoform X1 [K07293; EC 3.1.3.48]
- 100666693: tyrosine-protein kinase ZAP-70 [K07360; EC 2.7.10.2]
- LAT (100675602): linker for activation of T-cells family member 1 [K07362]
- GNB3 (100674807): guanine nucleotide-binding protein G(I)/G(S)/G(T) subunit beta-3 [K07825]
- GNG2 (100668996): guanine nucleotide-binding protein G(I)/G(S)/G(O) subunit gamma-2 isoform X2 [K07826]
- KRAS (100661512): GTPase KRas isoform X2 [K07827]
- NRAS (100659051): GTPase NRas [K07828]
- RRAS (100656098): ras-related protein R-Ras isoform X3 [K07829]
- RRAS2 (100661156): ras-related protein R-Ras2 isoform X1 [K07830]
- MRAS (100661766): ras-related protein M-Ras isoform X1 [K07831]
- RALA (100662460): ras-related protein Ral-A [K07834]
- RALB (100669974): ras-related protein Ral-B [K07835]
- RAP1B (100665185): ras-related protein Rap-1b [K07836]
- RAC2 (100670080): ras-related C3 botulinum toxin substrate 2 [K07860]
- RAB5A (100676912): ras-related protein Rab-5A [K07887]
- RAB5B (100668413): ras-related protein Rab-5B [K07888]
- RAB5C (100669020): ras-related protein Rab-5C [K07889]
- ARF6 (100653925): ADP-ribosylation factor 6 [K07941]
- RASSF5 (100664175): LOW QUALITY PROTEIN: ras association domain-containing protein 5 [K08015]
- RAPGEF5 (100655532): Rap guanine nucleotide exchange factor 5 [K08019]
- NF1 (100664100): LOW QUALITY PROTEIN: neurofibromin [K08052]
- RASA2 (100655944): ras GTPase-activating protein 2 isoform X1 [K08053]
- GAB2 (100663169): GRB2-associated-binding protein 2 isoform X2 [K08091]
- RALGDS (100659236): ral guanine nucleotide dissociation stimulator isoform X1 [K08732]
- 100674091: LOW QUALITY PROTEIN: ral guanine nucleotide dissociation stimulator-like [K08732]
- RALBP1 (100674030): ralA-binding protein 1 [K08773]
- TGFA (100665332): protransforming growth factor alpha [K08774]
- ABL2 (100676988): Abelson tyrosine-protein kinase 2 isoform X4 [K08887; EC 2.7.10.2]
- REL (100669214): proto-oncogene c-Rel [K09254]
- GAB1 (100669213): GRB2-associated-binding protein 1 isoform X2 [K09593]
- RASSF1 (100668441): ras association domain-containing protein 1 isoform X1 [K09850]
- BRAP (100656910): BRCA1-associated protein [K10632; EC 2.3.2.27]
- 100676739: T-cell receptor beta chain V region [K10785]
- 111749403: T-cell receptor beta chain V region [K10785]
- FOXO4 (100667687): forkhead box protein O4 isoform X1 [K12358]
- RASGRP2 (100661291): RAS guanyl-releasing protein 2 [K12361]
- RASGRP3 (100664201): ras guanyl-releasing protein 3 isoform X1 [K12362]
- RASGRP4 (100654736): RAS guanyl-releasing protein 4 isoform X1 [K12363]
- RASA3 (100657369): Ras GTPase-activating protein 3 [K12380]
- NTF4 (100672411): neurotrophin-4 [K12457]
- PLA1A (100660582): phosphatidylserine sn-1 acylhydrolase [K13618; EC 3.1.1.111]
- IGF2 (100664990): insulin-like growth factor II [K13769]
- KSR1 (100671767): kinase suppressor of Ras 1 isoform X4 [K14958]
- PLA2G4A (100658490): cytosolic phospholipase A2 isoform X2 [K16342; EC 3.1.1.4]
- PLA2G4E (100667057): cytosolic phospholipase A2 epsilon [K16342; EC 3.1.1.4]
- PLA2G4D (100675131): LOW QUALITY PROTEIN: cytosolic phospholipase A2 delta [K16342; EC 3.1.1.4]
- PLA2G4F (100675410): LOW QUALITY PROTEIN: cytosolic phospholipase A2 zeta [K16342; EC 3.1.1.4]
- PLA2G4B (111753010): cytosolic phospholipase A2 beta isoform X1 [K16342; EC 3.1.1.4]
- PLA2G6 (100665160): 85/88 kDa calcium-independent phospholipase A2 [K16343; EC 3.1.1.4]
- 100666679: HRAS-like suppressor 3 [K16817; EC 3.1.1.32, 3.1.1.4]
- 100667251: HRAS-like suppressor 3 [K16817; EC 3.1.1.32, 3.1.1.4]
- VEGFB (100668949): vascular endothelial growth factor B isoform X1 [K16858]
- PGF (100674895): placenta growth factor isoform X2 [K16859]
- PDGFB (100663544): platelet-derived growth factor subunit B isoform X2 [K17386]
- SHC3 (100659669): SHC-transforming protein 3 [K17448]
- SHC4 (100654827): SHC-transforming protein 4 [K17449]
- RASA4B (100671774): Ras GTPase-activating protein 4 [K17630]
- SYNGAP1 (100670088): Ras/Rap GTPase-activating protein SynGAP [K17631]
- RASAL1 (100677679): RAS protein activator-like 1 [K17632]
- RASAL2 (100654414): RAS protein activator-like 2 [K17633]
- RASAL3 (100660111): RAS protein activator-like 3 [K17634]
- RGL1 (100669567): ral guanine nucleotide dissociation stimulator-like 1 [K17635]
- RGL2 (100661386): ral guanine nucleotide dissociation stimulator-like 2 [K17636]
- EXOC2 (100655104): exocyst complex component 2 isoform X1 [K17637]
- RIN1 (100655487): ras and Rab interactor 1 isoform X1 [K17638]
- FGF1 (100663763): fibroblast growth factor 1 [K18496]
- FGF2 (100657533): fibroblast growth factor 2 [K18497]
- KSR2 (100673127): kinase suppressor of Ras 2 [K18529; EC 2.7.11.1]
- SHOC2 (100656956): leucine-rich repeat protein SHOC2 [K19613]
- PRKCB (100672078): LOW QUALITY PROTEIN: protein kinase C beta type [K19662; EC 2.7.11.13]
- PRKCG (100671733): LOW QUALITY PROTEIN: protein kinase C gamma type [K19663; EC 2.7.11.13]
- ETS2 (100668106): protein C-ets-2 [K21932]
- FGF23 (100668635): fibroblast growth factor 23 [K22428]
- FGF21 (100661893): LOW QUALITY PROTEIN: fibroblast growth factor 21 [K22429]
- RALGAPA1 (100655723): ral GTPase-activating protein subunit alpha-1 isoform X3 [K25768]
- RALGAPA2 (100675761): ral GTPase-activating protein subunit alpha-2 isoform X1 [K25768]
- RALGAPB (100653650): ral GTPase-activating protein subunit beta isoform X1 [K25769]
